A KEGG organism pathway
Organism: Streptomyces huangiella (Prokaryotes > Bacteria > Actinomycetota > Streptomyces)
Genes are placed on KEGG's reference pathway by orthology. The organism may not use every step.
Only part of this genome's gene assignments is listed here.

[Reactions]
D-Arginine => D-Ornithine. D-Arginine + H2O <=> D-Ornithine + Urea (R02458, EC 3.5.3.10). Catalysed by guanidinobutyrase / D-arginase: speB (ABVG11_24475).
L-Alanine <=> D-Alanine (R00401, EC 5.1.1.1). Catalysed by alanine racemase: alr (ABVG11_15825), alr (ABVG11_33255).
D-Glutamine => D-Glutamate. D-Glutamine + H2O <=> D-Glutamate + Ammonia (R01579, EC 3.5.1.2). Catalysed by phosphoribosylformylglycinamidine synthase subunit PurQ / glutaminase: purQ (ABVG11_17620).
D-Glutamate => UDP-N-acetylmuramoyl-L-alanyl-D-glutamate. ATP + UDP-N-acetylmuramoyl-L-alanine + D-Glutamate <=> ADP + Orthophosphate + UDP-N-acetylmuramoyl-L-alanyl-D-glutamate (R02783, EC 6.3.2.9). Catalysed by UDP-N-acetylmuramoylalanine--D-glutamate ligase: murD (ABVG11_27785).
D-Cysteine => Pyruvate. D-Cysteine + H2O <=> Hydrogen sulfide + Ammonia + Pyruvate (R01874, EC 4.4.1.15). Catalysed by D-cysteine desulfhydrase: ABVG11_32235, ABVG11_33545.
LL-2,6-Diaminoheptanedioate <=> meso-2,6-Diaminoheptanedioate (R02735, EC 5.1.1.7). Catalysed by diaminopimelate epimerase: dapF (ABVG11_10635).
meso-2,6-Diaminoheptanedioate => L-Lysine. meso-2,6-Diaminoheptanedioate <=> L-Lysine + CO2 (R00451, EC 4.1.1.20). Catalysed by diaminopimelate decarboxylase: lysA (ABVG11_12585), ABVG11_22830.

The pathway described above: D-Amino acid metabolism - Streptomyces huangiella
KEGG pathway shug00470
Class: Metabolism > Metabolism of other amino acids
